Organism: Quiscalus mexicanus. Proteins placed by automatic annotation (unreviewed entries).

Sub-pathway: isopentenyl diphosphate from (R)-mevalonate
Step 1 of 3: mevalonate kinase (EC 2.7.1.36). Genes: Mvk (QUIMEX_R10075, A0A7L2EW31)
  (R)-mevalonate + ATP = (R)-5-phosphomevalonate + ADP + H(+) [RHEA:17065]

Not placed at a step:
Other members. Genes: Pmvk (QUIMEX_R08289, A0A7L2F567)

Pathway: isopentenyl diphosphate biosynthesis via mevalonate pathway (isoprenoid biosynthesis) in Quiscalus mexicanus.
